MapMan bin: RNA processing > RNA modification > tRNA maturation > tRNA thiolation CTU1-URM1 pathway > mercaptopyruvate sulfurtransferase (MST/RDH)
Species: Arabidopsis thaliana
Database: MapMan bin assignment (MapMan store resource 532)
Identifier: 16.2.4.13.1
Parent bin: RNA processing > RNA modification > tRNA maturation > tRNA thiolation CTU1-URM1 pathway

Genes assigned to this bin (2):
- RDH2 (rhodanese homologue 2)
- MST1 (mercaptopyruvate sulfurtransferase 1)
